Organism: Ananas comosus. Proteins placed by automatic annotation (unreviewed entries).

Member: 3-oxoacyl-[acyl-carrier-protein] reductase (EC 1.1.1.100). Genes: LOC109723533 (A0A199VTS0), LOC109726849 (A0A6P5H2H7)
  a (3R)-hydroxyacyl-[ACP] + NADP(+) = a 3-oxoacyl-[ACP] + NADPH + H(+) [RHEA:17397]
Member: very-long-chain 3-oxoacyl-CoA synthase (EC 2.3.1.199). Genes: LOC109720578 (A0A199UFP8), LOC109712242 (A0A199VQK0), LOC109710034 (A0A199W130), LOC109711475 (A0A6P5F2F8), LOC109711374 (A0A6P5F912), LOC109721778 (A0A6P5GBH5), LOC109722074 (A0A6P5GJS8)
  a very-long-chain acyl-CoA + malonyl-CoA + H(+) = a very-long-chain 3-oxoacyl-CoA + CO2 + CoA [RHEA:32727]
Member: very-long-chain (3R)-3-hydroxyacyl-CoA dehydratase (EC 4.2.1.134). Genes: LOC109708889 (A0A6P5EZ45), LOC109728065 (A0A6P5H1M7)
  a very-long-chain (3R)-3-hydroxyacyl-CoA = a very-long-chain (2E)-enoyl-CoA + H2O [RHEA:45812]
Other members. Genes: LOC109705151 (A0A199UKM3), LOC109706507 (A0A199V7G3), LOC109717060 (A0A199VKE1), LOC109706147 (A0A6P5EGG2), LOC109710898 (A0A6P5F0E1), LOC109717228 (A0A6P5FYB8), LOC109721359 (A0A6P5G9N3), LOC109721742 (A0A6P5GBE1), LOC109725475 (A0A6P5GQT8), LOC109727035 (A0A6P5GXA8)

Pathway: fatty acid biosynthesis (lipid metabolism) in Ananas comosus.
